# Erysipelothrix sp. D19-032

Carbohydrate-active enzymes of this genome, by CAZy family (locus or protein name [GenBank protein]).
Taxonomy ID: 2891568
Lineage: cellular organisms; Bacteria; Bacillati; Bacillota; Erysipelotrichia; Erysipelotrichales; Erysipelotrichaceae; Erysipelothrix; unclassified Erysipelothrix
Glycoside Hydrolases (GH) in 46 proteins; GlycosylTransferases (GT) in 22 proteins; Polysaccharide Lyases (PL) in 6 proteins; Carbohydrate Esterases (CE) in 4 proteins; Carbohydrate-Binding Modules (CBM) in 6 proteins

GH1
  MGH68_01655 (fragment) [WZU01845.1]
  MGH68_01650 (fragment) [WZU01844.1]
  MGH68_12595 (fragment) [WZU00415.1]
GH2
  MGH68_10785 (fragment) [WZU00104.1]
GH4
  MGH68_16605 (fragment) [WZU01070.1]
  MGH68_16610 (fragment) [WZU01071.1]
  MGH68_16600 (fragment) [WZU03200.1]
GH13
  MGH68_19335 (fragment) [WZU01531.1]
  MGH68_03250 (fragment) [WZU02095.1]
  MGH68_19330 (fragment) [WZU01530.1]
  MGH68_03245 (fragment) [WZU02094.1]
  MGH68_03255 (fragment) [WZU02096.1]
  MGH68_18280 (fragment) [WZU01353.1]
  MGH68_19405 (fragment) [WZU01545.1]
  MGH68_05160 (fragment) [WZU02385.1]
  MGH68_19400 (fragment) [WZU01544.1]
  MGH68_05155 (fragment) [WZU02384.1]
  MGH68_19340 (fragment) [WZU01532.1]
  MGH68_19395 (fragment) [WZU01543.1]
  MGH68_18285 (fragment) [WZU01354.1]
GH18
  MGH68_16075 (fragment) [WZU00976.1]
GH20
  MGH68_01530 (fragment) [WZU01826.1]
  MGH68_01525 (fragment) [WZU01825.1]
GH31
  MGH68_08565 (fragment) [WZU02885.1]
  MGH68_08575 (fragment) [WZU02887.1]
  MGH68_08570 (fragment) [WZU02886.1]
GH38
  MGH68_01640 (fragment) [WZU01842.1]
  MGH68_01635 (fragment) [WZU01841.1]
  MGH68_01630 (fragment) [WZU01840.1]
GH73
  MGH68_12495 [WZU00396.1]
  MGH68_04770 (fragment) [WZU02320.1]
  MGH68_04775 (fragment) [WZU02321.1]
GH85
  MGH68_17150 (fragment) [WZU01167.1]
  MGH68_17145 (fragment) [WZU01166.1]
  MGH68_15905 (fragment) [WZU00945.1]
GH88
  MGH68_00970 (fragment) [WZU01744.1]
  MGH68_03405 (fragment) [WZU02115.1]
GH112
  MGH68_04855 (fragment) [WZU02331.1]
GH123
  MGH68_14325 (fragment) [WZU00696.1]
  MGH68_14315 (fragment) [WZU00694.1]
  MGH68_14330 (fragment) [WZU00697.1]
GH136
  MGH68_14555 (fragment) [WZU00735.1]
  MGH68_14550 (fragment) [WZU00734.1]
  MGH68_01050 (fragment) [WZU01759.1]
  MGH68_01040 (fragment) [WZU01757.1]
GT2
  MGH68_07440 (fragment) [WZU02720.1]
  MGH68_10545 (fragment) [WZU00067.1]
  MGH68_10565 (fragment) [WZU00071.1]
  MGH68_17220 [WZU01179.1]
  MGH68_10570 (fragment) [WZU00072.1]
GT4
  MGH68_10585 (fragment) [WZU00075.1]
  MGH68_10530 (fragment) [WZU00064.1]
  MGH68_12815 (fragment) [WZU03170.1]
  MGH68_12810 (fragment) [WZU00448.1]
  MGH68_10620 (fragment) [WZU00079.1]
  MGH68_10625 (fragment) [WZU00080.1]
  MGH68_10590 (fragment) [WZU00076.1]
  MGH68_17200 (fragment) [WZU01175.1]
GT5
  MGH68_18275 (fragment) [WZU01352.1]
  MGH68_18270 (fragment) [WZU03231.1]
GT28
  MGH68_10120 (fragment) [WZU00001.1]
GT35
  MGH68_19315 (fragment) [WZU01527.1]
  MGH68_19310 (fragment) [WZU01526.1]
GT51
  MGH68_12400 (fragment) [WZU00381.1]
  MGH68_12300 (fragment) [WZU00368.1]
GTnc
  MGH68_17205 (fragment) [WZU01176.1]
  MGH68_17225 [WZU01180.1]
PL8
  MGH68_03330 (fragment) [WZU02106.1]
  MGH68_03325 (fragment) [WZU02105.1]
  MGH68_18090 (fragment) [WZU01318.1]
PL12
  MGH68_03435 (fragment) [WZU02119.1]
  MGH68_00980 (fragment) [WZU01745.1]
  MGH68_00990 (fragment) [WZU01747.1]
CE4
  MGH68_02640 (fragment) [WZU02004.1]
CE9
  MGH68_06025 (fragment) [WZU02509.1]
  MGH68_06035 (fragment) [WZU02511.1]
  MGH68_06030 (fragment) [WZU02510.1]
CBM32
  MGH68_18070 (fragment) [WZU01315.1]
  MGH68_08595 (fragment) [WZU02891.1]
  MGH68_08625 (fragment) [WZU02897.1]
  MGH68_18065 (fragment) [WZU01314.1]
CBM32+CBM32
  MGH68_18060 [WZU01313.1]
CBM48+GH13
  MGH68_19390 (fragment) [WZU01542.1]